Putrescine biosynthesis via agmatine pathway in Pseudomonas fildesensis

Class: Amine and polyamine biosynthesis. Proteins placed by automatic annotation (unreviewed entries).

Sub-pathway: N-carbamoylputrescine from agmatine
Step 1 of 1: agmatine deiminase (EC 3.5.3.12). Genes: aguA (ACR52_14550, A0A0J8FX20)
  agmatine + H2O = N-carbamoylputrescine + NH4(+) [RHEA:18037]
